# Protein biosynthesis > ribosome biogenesis > rRNA biosynthesis > post-transcriptional rRNA modification > pseudouridylation > H/ACA small nucleolar ribonucleoprotein (snoRNP) rRNA pseudouridylation complex > non-core component Nhp2/Naf1

Organism: Oryza alta
Source: MapMan bin assignment (PLAZA 5.0)

Genes assigned to this bin (2):
- GWHGAZTO084535
- GWHGAZTO035607

Identifier: 17.1.1.2.2.1.4
Parent bin: Protein biosynthesis > ribosome biogenesis > rRNA biosynthesis > post-transcriptional rRNA modification > pseudouridylation > H/ACA small nucleolar ribonucleoprotein (snoRNP) rRNA pseudouridylation complex
